MapMan bin: Carbohydrate metabolism > trehalose metabolism > trehalase
Species: Chlamydomonas reinhardtii
Database: MapMan bin assignment (PLAZA 5.0)
Identifier: 3.3.3
Parent bin: Carbohydrate metabolism > trehalose metabolism

Genes assigned to this bin (1):
- CHLRE_03g195600v5 (uncharacterized protein)
